A KEGG organism pathway
Organism: Thermocrinis ruber (Prokaryotes > Bacteria > Aquificota > Thermocrinis)
Projected from a reference pathway through KEGG orthologs, so not all of it need apply to this organism.

## Reaction sequence 1
Step 1: UMP <=> UDP. ATP + UMP <=> ADP + UDP (R00158, EC 2.7.4.22). Catalysed by uridylate kinase: pyrH (THERU_01900).
Step 2: UDP <=> UTP. ATP + UDP <=> ADP + UTP (R00156, EC 2.7.4.6). Catalysed by nucleoside-diphosphate kinase: THERU_03660.
Step 3: UTP => CTP. ATP + UTP + Ammonia <=> ADP + Orthophosphate + CTP (R00571, EC 6.3.4.2). Catalysed by CTP synthase: pyrG (THERU_02840). Alternatively: ATP + UTP + L-Glutamine + H2O <=> ADP + Orthophosphate + CTP + L-Glutamate (R00573, EC 6.3.4.2). Catalysed by CTP synthase: pyrG.
Step 4: CTP <=> CDP. ATP + CDP <=> ADP + CTP (R00570, EC 2.7.4.6). Catalysed by nucleoside-diphosphate kinase: THERU_03660.

## Reaction sequence 2
Step 1: L-Glutamine => Carbamoyl phosphate. 2 ATP + L-Glutamine + HCO3- + H2O <=> 2 ADP + Orthophosphate + L-Glutamate + Carbamoyl phosphate (R00575, EC 6.3.5.5). Catalysed by carbamoyl-phosphate synthase large subunit: THERU_00970, THERU_05880; carbamoyl-phosphate synthase small subunit: THERU_06445.
Step 2: Carbamoyl phosphate => N-Carbamoyl-L-aspartate. Carbamoyl phosphate + L-Aspartate <=> Orthophosphate + N-Carbamoyl-L-aspartate (R01397, EC 2.1.3.2). Catalysed by aspartate carbamoyltransferase catalytic subunit: THERU_07530.
Step 3: N-Carbamoyl-L-aspartate <=> (S)-Dihydroorotate. (S)-Dihydroorotate + H2O <=> N-Carbamoyl-L-aspartate (R01993, EC 3.5.2.3). Catalysed by dihydroorotase: THERU_06115.
Step 4: (S)-Dihydroorotate <=> Orotate. (S)-Dihydroorotate + NAD+ <=> Orotate + H+ + NADH (R01869, EC 1.3.1.14). Catalysed by dihydroorotate dehydrogenase electron transfer subunit: THERU_06810; dihydroorotate dehydrogenase (NAD+) catalytic subunit: THERU_07900.
Step 5: Orotate + 5-Phospho-alpha-D-ribose 1-diphosphate <=> Orotidine 5'-phosphate. Orotidine 5'-phosphate + Diphosphate <=> Orotate + 5-Phospho-alpha-D-ribose 1-diphosphate (R01870, EC 2.4.2.10). Catalysed by orotate phosphoribosyltransferase: THERU_07080.
Step 6: Orotidine 5'-phosphate => UMP. Orotidine 5'-phosphate <=> UMP + CO2 (R00965, EC 4.1.1.23). Catalysed by orotidine-5'-phosphate decarboxylase: THERU_02885.

## Reaction sequence 3
Step 1: UDP => dUDP. dUDP + Thioredoxin disulfide + H2O <=> Thioredoxin + UDP (R02018, EC 1.17.4.1). Catalysed by ribonucleoside-diphosphate reductase beta chain: THERU_00030.
Step 2: dUDP <=> dUTP. ATP + dUDP <=> ADP + dUTP (R02331, EC 2.7.4.6). Catalysed by nucleoside-diphosphate kinase: THERU_03660.
Step 3: dUTP => dUMP. dUTP + H2O <=> dUMP + Diphosphate (R02100, EC 3.6.1.23). Catalysed by dUTP diphosphatase: THERU_01360.
Step 4: dUMP => dTMP. 5,10-Methylenetetrahydrofolate + dUMP + NADPH + H+ <=> Tetrahydrofolate + dTMP + NADP+ (R06613, EC 2.1.1.148). Catalysed by thymidylate synthase (FAD): THERU_02120.
Step 5: dTMP => dTDP. ATP + dTMP <=> ADP + dTDP (R02094, EC 2.7.4.9). Catalysed by dTMP kinase: THERU_00950.
Step 6: dTDP <=> dTTP. ATP + dTDP <=> ADP + dTTP (R02093, EC 2.7.4.6). Catalysed by nucleoside-diphosphate kinase: THERU_03660.

## Reaction sequence 4
Step 1: ADP => dADP. dADP + Thioredoxin disulfide + H2O <=> Thioredoxin + ADP (R02017, EC 1.17.4.1). Catalysed by ribonucleoside-diphosphate reductase beta chain: THERU_00030.
Step 2: dADP => dATP. ATP + dADP <=> ADP + dATP (R01137, EC 2.7.4.6). Catalysed by nucleoside-diphosphate kinase: THERU_03660.
Step 3: New starting compound: GDP => dGDP. dGDP + Thioredoxin disulfide + H2O <=> GDP + Thioredoxin (R02019, EC 1.17.4.1). Catalysed by ribonucleoside-diphosphate reductase beta chain: THERU_00030.
Step 4: dGDP => dGTP. ATP + dGDP <=> ADP + dGTP (R01857, EC 2.7.4.6). Catalysed by nucleoside-diphosphate kinase: THERU_03660.
Step 5: New starting compound: CDP => dCDP. dCDP + Thioredoxin disulfide + H2O <=> Thioredoxin + CDP (R02024, EC 1.17.4.1). Catalysed by ribonucleoside-diphosphate reductase beta chain: THERU_00030.
Step 6: dCDP <=> dCTP. ATP + dCDP <=> ADP + dCTP (R02326, EC 2.7.4.6). Catalysed by nucleoside-diphosphate kinase: THERU_03660.
Step 7: New starting compound: UDP => dUDP. Reaction R02018 (THERU_00030), as in step 1 of reaction sequence 3.
Step 8: dUDP <=> dUTP. Reaction R02331 (THERU_03660), as in step 2 of reaction sequence 3.

## Further reactions
UMP => Uridine. UMP + H2O <=> Uridine + Orthophosphate (R00963, EC 3.1.3.5). Catalysed by 5'/3'-nucleotidase: surE (THERU_03270).
dUMP => dUDP. ATP + dUMP <=> ADP + dUDP (R02098, EC 2.7.4.9). Catalysed by dTMP kinase: THERU_00950.
dUMP => Deoxyuridine. dUMP + H2O <=> Deoxyuridine + Orthophosphate (R02102, EC 3.1.3.5). Catalysed by 5'/3'-nucleotidase: surE.
dTMP => Thymidine. dTMP + H2O <=> Thymidine + Orthophosphate (R01569, EC 3.1.3.5). Catalysed by 5'/3'-nucleotidase: surE.
dTTP => dTMP. dTTP + H2O <=> dTMP + Diphosphate (R11323, EC 3.6.1.9, 3.6.1.-). Catalysed by nucleoside triphosphate diphosphatase: mazG (THERU_06920); nucleoside triphosphate pyrophosphatase: THERU_04280.
UTP => UMP. UTP + H2O <=> UMP + Diphosphate (R00662, EC 3.6.1.9, 3.6.1.-). Catalysed by nucleoside triphosphate diphosphatase: mazG; nucleoside triphosphate pyrophosphatase: THERU_04280.
CTP => CMP. CTP + H2O <=> CMP + Diphosphate (R00515, EC 3.6.1.9, 3.6.1.-). Catalysed by nucleoside triphosphate diphosphatase: mazG; nucleoside triphosphate pyrophosphatase: THERU_04280.
CMP => Cytidine. CMP + H2O <=> Cytidine + Orthophosphate (R00511, EC 3.1.3.5). Catalysed by 5'/3'-nucleotidase: surE.
CMP <=> CDP. ATP + CMP <=> ADP + CDP (R00512, EC 2.7.4.25). Catalysed by CMP/dCMP kinase: THERU_00555.
dCMP => Deoxycytidine. dCMP + H2O <=> Deoxycytidine + Orthophosphate (R01664, EC 3.1.3.5). Catalysed by 5'/3'-nucleotidase: surE.
dCMP <=> dCDP. ATP + dCMP <=> ADP + dCDP (R01665, EC 2.7.4.25). Catalysed by CMP/dCMP kinase: THERU_00555.
2'-Deoxy-5-hydroxymethylcytidine-5'-diphosphate => 2'-Deoxy-5-hydroxymethylcytidine-5'-triphosphate. 2'-Deoxy-5-hydroxymethylcytidine-5'-diphosphate + ATP <=> 2'-Deoxy-5-hydroxymethylcytidine-5'-triphosphate + ADP (R00139, EC 2.7.4.6). Catalysed by nucleoside-diphosphate kinase: THERU_03660.
dCTP => dUTP. dCTP + H2O <=> dUTP + Ammonia (R02325, EC 3.5.4.13). Catalysed by dCTP deaminase: THERU_05540.
2',3'-Cyclic UMP => 3'-UMP. 2',3'-Cyclic UMP + H2O <=> 3'-UMP (R03538, EC 3.1.4.16). Catalysed by 2',3'-cyclic-nucleotide 2'-phosphodiesterase: THERU_03350.
3'-UMP => Uridine. 3'-UMP + H2O <=> Uridine + Orthophosphate (R01877, EC 3.1.3.6). Catalysed by 5'/3'-nucleotidase: surE.
2',3'-Cyclic CMP => 3'-CMP. 2',3'-Cyclic CMP + H2O <=> 3'-CMP (R03929, EC 3.1.4.16). Catalysed by 2',3'-cyclic-nucleotide 2'-phosphodiesterase: THERU_03350.
3'-CMP => Cytidine. 3'-CMP + H2O <=> Cytidine + Orthophosphate (R02370, EC 3.1.3.6). Catalysed by 5'/3'-nucleotidase: surE.

Name of this pathway: Pyrimidine metabolism - Thermocrinis ruber
KEGG pathway trd00240
Class: Metabolism > Nucleotide metabolism

## Modules complete in this genome
Pyrimidine ribonucleotide biosynthesis, UMP => UDP/UTP,CDP/CTP (M00052)
